Organism: Aspergillus pseudotamarii. Proteins placed by automatic annotation (unreviewed entries).

Sub-pathway: AMP from adenine
Step 1 of 1: adenine phosphoribosyltransferase (EC 2.4.2.7). Genes: BDV38DRAFT_273912 (A0A5N6SLD6)
  AMP + diphosphate = 5-phospho-alpha-D-ribose 1-diphosphate + adenine [RHEA:16609]

Sub-pathway: AMP from adenosine
Step 1 of 1: adenosine kinase (EC 2.7.1.20). Genes: BDV38DRAFT_247437 (A0A5N6SVR0)
  adenosine + ATP = AMP + ADP + H(+) [RHEA:20824]

Pathway: AMP biosynthesis via salvage pathway (purine metabolism) in Aspergillus pseudotamarii.
